Organism: Caldimonas brevitalea. Proteins placed by automatic annotation (unreviewed entries).

Member: 3-deoxy-8-phosphooctulonate synthase (EC 2.5.1.55). Genes: kdsA (AAW51_3280, A0A0G3BRI0)
  D-arabinose 5-phosphate + phosphoenolpyruvate + H2O = 3-deoxy-alpha-D-manno-2-octulosonate-8-phosphate + phosphate [RHEA:14053]

Pathway: lipopolysaccharide biosynthesis (bacterial outer membrane biogenesis) in Caldimonas brevitalea.
